Target: HOXA13
Organism: Homo sapiens
Evidence: text mining, prediction, high-throughput screens or automatic expansion of pathway diagrams; not curated as such by hand
Identifier: P31271
Protein name: Homeobox protein Hox-A13

Text-mined or predicted regulation:
- HOXD13 (Homeobox protein Hox-D13) induces transcription of HOXA13 [ExTRI; PMID 15733672]
- Transcription factors without a cited paper, each regulates transcription of HOXA13: CTCF, EGR1, STAT1, VDR [PAZAR, DoRothEA confidence D]; SUZ12 [ENCODE-proximal]